Organism: Brassica rapa
Source: MapMan bin assignment (PLAZA 5.0)

Genes assigned to this bin (2):
- BraA01t02031Z
- BraA08t33235Z

MapMan bin: RNA processing > organelle machinery > post-transcriptional gene expression regulation > plastidial RNA processing factor (SVR7)
Identifier: 16.11.5.9
Parent bin: RNA processing > organelle machinery > post-transcriptional gene expression regulation
